Sec pathway in Floricoccus penangensis ML061-4

Genome GCF_023704295.1 (Bacilli); 7 of 9 orthologous groups present.

- SecA, Preprotein translocase subunit SecA (COG0653): KIW23_RS08785 (WP_070788370.1, 850 aa)
- SecE, Preprotein translocase subunit SecE (COG0690): KIW23_RS10370 (WP_070787387.1, 60 aa)
- SecG, Protein translocase subunit SecG (COG1314): KIW23_RS03840 (WP_070787202.1, 78 aa)
- SecY, Preprotein translocase subunit SecY (COG0201): KIW23_RS10235 (WP_070787413.1, 437 aa)
- Srp, Signal recognition particle GTPase Srp/Ffh (COG0541): KIW23_RS07150 (WP_251314367.1, 519 aa)
- FtsY, Signal recognition particle GTPase FtsY (COG0552): KIW23_RS01280 (WP_251315105.1, 445 aa)
- YidC, Membrane protein insertase Oxa1/YidC/SpoIIIJ (COG0706): KIW23_RS07050 (WP_070787746.1, 311 aa), KIW23_RS09360 (WP_251314723.1, 269 aa)
Not found in this genome: SecB (COG1952), Oxa1 (COG1422)
